One subsystem of AGORA2 Prevotella copri CB7 DSM 18205, a genome-scale metabolic model of Prevotella copri CB7 DSM 18205, version 2.01: 9 reactions and 17 genes.
Reactions are grouped by the subsystem they have in other AGORA2 strains.

1. 5aizc decarboxylase, EC 4.1.1.21
   5-amino-1-(5-phospho-D-ribosyl)imidazole-4-carboxylate + proton → 5-amino-1-(5-phospho-D-ribosyl)imidazole + Carbon dioxide  (cytoplasm)
   Genes: 537011.5.peg.4411 or 537011.5.peg.735

2. 5-Nucleotidase (IMP), EC 3.1.3.5, 3.1.3.99
   Water + IMP → Inosine + hydrogenphosphate  (cytoplasm)
   Genes: (537011.5.peg.1696 and 537011.5.peg.1697) or 537011.5.peg.2175 or 537011.5.peg.3001 or (537011.5.peg.4846 and 537011.5.peg.4847)

3. Purine-Nucleoside Phosphorylase (Inosine), EC 2.4.2.1, 2.4.2.15
   Inosine + hydrogenphosphate ⇌ Hypoxanthine + alpha-D-Ribose 1-phosphate  (cytoplasm)
   Genes: 537011.5.peg.2132 or 537011.5.peg.2718 or 537011.5.peg.2982 or 537011.5.peg.431

4. Purine-Nucleoside Phosphorylase (Deoxyinosine), EC 2.4.2.1, 2.4.2.4
   Deoxyinosine + hydrogenphosphate ⇌ 2-Deoxy-D-ribose 1-phosphate + Hypoxanthine  (cytoplasm)
   Genes: 537011.5.peg.2132 or 537011.5.peg.2718 or 537011.5.peg.2982 or 537011.5.peg.431

5. Purine-Nucleoside Phosphorylase (Deoxyadenosine), EC 2.4.2.1
   2-deoxyadenosine + hydrogenphosphate ⇌ 2-Deoxy-D-ribose 1-phosphate + Adenine  (cytoplasm)
   Genes: 537011.5.peg.2132 or 537011.5.peg.2718 or 537011.5.peg.2982 or 537011.5.peg.431

6. Purine-Nucleoside Phosphorylase (Deoxyguanosine), EC 2.4.2.1, 2.4.2.4
   Deoxyguanosine + hydrogenphosphate ⇌ 2-Deoxy-D-ribose 1-phosphate + Guanine  (cytoplasm)
   Genes: 537011.5.peg.2132 or 537011.5.peg.2718 or 537011.5.peg.2982 or 537011.5.peg.431

7. Guanine Deaminase, EC 3.5.4.3
   Guanine + Water + proton → Ammonium + Xanthine  (cytoplasm)
   Genes: 537011.5.peg.3934

8. xanthine phosphoribosyltransferase, EC 2.4.2.22, 2.4.2.8
   5-Phospho-alpha-D-ribose 1-diphosphate + Xanthine → Diphosphate + Xanthosine 5-phosphate  (cytoplasm)
   Genes: 537011.5.peg.1706 or 537011.5.peg.230 or 537011.5.peg.3929 or 537011.5.peg.4856

9. Purine-Nucleoside Phosphorylase (Guanosine), EC 2.4.2.1, 2.4.2.15
   Guanosine + hydrogenphosphate ⇌ Guanine + alpha-D-Ribose 1-phosphate  (cytoplasm)
   Genes: 537011.5.peg.2132 or 537011.5.peg.2718 or 537011.5.peg.2982 or 537011.5.peg.431

Genes: 537011.5.peg.4411, 537011.5.peg.735, 537011.5.peg.3934, 537011.5.peg.1696, 537011.5.peg.1697, 537011.5.peg.2175, 537011.5.peg.3001, 537011.5.peg.4846, 537011.5.peg.4847, 537011.5.peg.2132, 537011.5.peg.2718, 537011.5.peg.2982, 537011.5.peg.431, 537011.5.peg.1706, 537011.5.peg.230, 537011.5.peg.3929, 537011.5.peg.4856

Subsystem: Purine catabolism